Organism: Homo sapiens

Components:
1. TM4SF5 (Transmembrane 4 L6 family member 5, UniProt O14894)
2. BST1 (ADP-ribosyl cyclase/cyclic ADP-ribose hydrolase 2, UniProt Q10588)
3. ATL1 (Atlastin-1, UniProt Q8WXF7)
4. IMMP1L (Mitochondrial inner membrane protease subunit 1, UniProt Q96LU5)

hu.MAP: huMAP3_11675.1
Evidence: machine learning method evidence used in automatic assertion (ECO:0008004)

Complex: Predicted complex ATL1-BST1-IMMP1L-TM4SF5
Complex Portal accession: CPX-18960